Organism: Ovis aries

Ligands in cell-cell communication lists:
- APOB: listed by ConnectomeDB2025; inferred from the human pair; PMID 18948618
- APP (Amyloid-beta precursor protein (Fragment)): listed by ConnectomeDB2025; inferred from the human pair; PMID 30232325
- CCN2: listed by ConnectomeDB2025; inferred from the human pair; PMID 15105373
- DKK1: listed by ConnectomeDB2025; inferred from the human pair; PMID 11357136, 11433302, 11448771, 20093360
- DKK2: listed by ConnectomeDB2025; inferred from the human pair; PMID 11357136, 11742004, 12527209
- DRAXIN: listed by ConnectomeDB2025; inferred from the human pair; PMID 19857465
- ENSOARG00020025659: listed by ConnectomeDB2025; inferred from the human pair; PMID 29925589
- IGFBP4 (Insulin-like growth factor-binding protein 4): listed by ConnectomeDB2025; inferred from the human pair; PMID 18528331
- PTH: listed by ConnectomeDB2025; inferred from the human pair; PMID 22589223
- RSPO1: listed by ConnectomeDB2025; inferred from the human pair; PMID 16543246, 18400942
- RSPO3: listed by ConnectomeDB2025; inferred from the human pair; PMID 16543246
- SELENOP: listed by ConnectomeDB2025; inferred from the human pair; PMID 37166989
- SMOC2: listed by ConnectomeDB2025; inferred from the human pair; PMID 30594556
- SOST: listed by ConnectomeDB2025; inferred from the human pair; PMID 15778503
- SOSTDC1: listed by ConnectomeDB2025; inferred from the human pair; PMID 12900447, 19553665
- TGM2: listed by ConnectomeDB2025; inferred from the human pair; PMID 18405667
- WNT1: listed by ConnectomeDB2025; inferred from the human pair; PMID 11029007, 20713706, 33545636
- WNT10A: listed by ConnectomeDB2025; inferred from the human pair; PMID 20713706
- WNT10B: listed by ConnectomeDB2025; inferred from the human pair; PMID 20713706, 30594556
- WNT2 (Protein Wnt-2): listed by ConnectomeDB2025; inferred from the human pair; PMID 20713706
- WNT3: listed by ConnectomeDB2025; inferred from the human pair; PMID 18528331, 20713706, 33545636
- WNT3A: listed by ConnectomeDB2025; inferred from the human pair; PMID 12897152, 20093360, 20713706, 30594556, 33545636
- WNT4: listed by ConnectomeDB2025; inferred from the human pair; PMID 31216173
- WNT5A: listed by ConnectomeDB2025; inferred from the human pair; PMID 19056682
- WNT6: listed by ConnectomeDB2025; inferred from the human pair; PMID 20713706, 33545636
- WNT7A: listed by ConnectomeDB2025; inferred from the human pair; PMID 12857724, 20713706, 30304675
- WNT7B: listed by ConnectomeDB2025; inferred from the human pair; PMID 20713706, 33545636
- WNT8A: listed by ConnectomeDB2025; inferred from the human pair; PMID 12900447, 33545636
- WNT8B: listed by ConnectomeDB2025; inferred from the human pair; PMID 12900447, 33545636
- WNT9A: listed by ConnectomeDB2025; inferred from the human pair; PMID 20713706, 33545636
- WNT9B: listed by ConnectomeDB2025; inferred from the human pair; PMID 20093360

Receptor: LRP6